Organism: Brevefilum fermentans, genome GCF_900184705.1 (Chloroflexota); 3 of 13 orthologous groups of one pathway present.

- PanK, Pantothenate kinase (COG5146; EC 2.7.1.33): CFX1CAM_RS08770 (WP_157891811.1, 284 aa)
  (R)-pantothenate + ATP = (R)-4'-phosphopantothenate + ADP + H(+)
- CoaD, Phosphopantetheine adenylyltransferase (COG0669; EC 2.7.7.3): CFX1CAM_RS07715 (WP_087862466.1, 174 aa)
  (R)-4'-phosphopantetheine + ATP + H(+) = 3'-dephospho-CoA + diphosphate
- CoaE, Dephospho-CoA kinase (COG0237; EC 2.7.1.24): CFX1CAM_RS09090 (WP_087862721.1, 369 aa)
  3'-dephospho-CoA + ATP = ADP + CoA + H(+)
Not found in this genome: PanB (COG0413), PanE (COG1893), PanD (COG0853), GadA (COG0076), PanC (COG0414), aPPS (COG1701), CoaA (COG1072), PoK (COG1829), CoaBC (COG0452), CAB4 (COG1019)

Pathway or system: Pantothenate/CoA biosynthesis.
